Organism: Oryza sativa Indica Group

Inferred computationally, by protein orthology, from the curated rice pathway; names of forms and residue numbers follow that pathway's proteins.

Steps in order:

Step 1: homoserine kinase
Equation: homoserine + ATP -> O-phospho-L-homoserine + ADP
Compartment: plastid stroma
Catalysed by: BGIOSGA009350 [cytosol], homoserine kinase activity (EC 2.7.1.39)
Where:
  homoserine = L-homoserine
Follows, from another pathway: homoserine dehydrogenase
Followed by: step 2

Step 2: threonine synthase
Equation: O-phospho-L-homoserine + H2O -> Pi + L-Thr
Compartment: cytosol
Catalysed by: threonine synthase, threonine synthase activity (EC 4.2.3.1)
Where:
  L-Thr = L-threonine zwitterion
  threonine synthase = any of BGIOSGA000980, BGIOSGA020314

Members (3): BGIOSGA000980, BGIOSGA009350, BGIOSGA020314

Name of the pathway: Threonine biosynthesis from homoserine
Plant Reactome R-OSI-1119262; GO: L-threonine biosynthetic process (GO:0009088)

Parent pathway: Amino acid biosynthesis